Protein biosynthesis > organellar translation machinery > translation termination
Solanum tuberosum, MapMan bin assignment (Mercator4 v7, UniTato)

Identifier: 17.6.6
Parent bin: Protein biosynthesis > organellar translation machinery
Child terms with annotated genes: Protein biosynthesis > organellar translation machinery > translation termination > peptide chain release factor *(PrfB) (4); Protein biosynthesis > organellar translation machinery > translation termination > peptide chain release factor *(PrfA) (2); Protein biosynthesis > organellar translation machinery > translation termination > ribosome recycling factor *(RRF) (2)

Protein biosynthesis > organellar translation machinery > translation termination > peptide chain release factor *(PrfB) (4):
Soltu.DM.01G040180 Soltu.DM.04G017810 Soltu.DM.04G017820 Soltu.DM.10G027570

Protein biosynthesis > organellar translation machinery > translation termination > peptide chain release factor *(PrfA) (2):
- Soltu.DM.09G023060
- Sotub03g022030

Protein biosynthesis > organellar translation machinery > translation termination > ribosome recycling factor *(RRF) (2):
Soltu.DM.11G005040, Soltu.DM.09G019860
